Organism: Vitis vinifera
Source: GrapeCyc enzyme list, placed on PMN pathways by enzyme name (computationally predicted pathway/genome database)

Reaction steps:
1. (2S)-naringenin + dioxygen + NADPH => apigenin + NADP+ + 2 H2O (EC 1.14.13)
   enzyme: apigenin synthase, encoded by Vitvi12g04149
2. S-adenosyl-L-methionine + apigenin => S-adenosyl-L-homocysteine + genkwanin (EC 2.1.1)
   no enzyme is linked to this step in the database
3. genkwanin + dioxygen + NADPH + H+ => scutellarein 7-methyl ether + H2O + NADP+ (EC 1.14.13)
   enzyme: genkwanin 6-hydroxylase, encoded by Vitvi18g00876, Vitvi18g02711, Vitvi18g02712, Vitvi18g02714, Vitvi18g02715, Vitvi18g02718, Vitvi18g02720, Vitvi03g04144, Vitvi18g04204, Vitvi18g04205, Vitvi18g04206, Vitvi18g04209, Vitvi16g04007
4. S-adenosyl-L-methionine + scutellarein 7-methyl ether => cirsimaritin + S-adenosyl-L-homocysteine + H+ (EC 2.1.1)
   no enzyme is linked to this step in the database
5. S-adenosyl-L-methionine + cirsimaritin => salvigenin + S-adenosyl-L-homocysteine + H+ (EC 2.1.1)
   no enzyme is linked to this step in the database
6. S-adenosyl-L-methionine + scutellarein 7-methyl ether => ladanein + S-adenosyl-L-homocysteine + H+ (EC 2.1.1)
   no enzyme is linked to this step in the database
   follows step 3
7. S-adenosyl-L-methionine + genkwanin => H+ + apigenin-7,4'-dimethyl ether + S-adenosyl-L-homocysteine (EC 2.1.1)
   no enzyme is linked to this step in the database
   follows step 2
8. apigenin-7,4'-dimethyl ether + dioxygen + NADPH + H+ => ladanein + H2O + NADP+ (EC 1.14.13)
   enzyme: apigenin-7,4'-dimethyl ether 6-hydroxylase, encoded by Vitvi18g00876, Vitvi18g02711, Vitvi18g02712, Vitvi18g02714, Vitvi18g02715, Vitvi18g02718, Vitvi18g02720, Vitvi03g04144, Vitvi18g04204, Vitvi18g04205, Vitvi18g04206, Vitvi18g04209, Vitvi16g04007
9. S-adenosyl-L-methionine + ladanein => H+ + salvigenin + S-adenosyl-L-homocysteine (EC 2.1.1)
   no enzyme is linked to this step in the database
   follows step 6, 7

Genes (14): Vitvi12g04149, Vitvi18g00876, Vitvi18g02711, Vitvi18g02712, Vitvi18g02714, Vitvi18g02715, Vitvi18g02718, Vitvi18g02720, Vitvi03g04144, Vitvi18g04204, Vitvi18g04205, Vitvi18g04206, Vitvi18g04209, Vitvi16g04007

The pathway described above is: salvigenin biosynthesis

Identifier: PWY-7325
Pathway class: Flavone Biosynthesis
Linked pathways: naringenin -> flavonoid biosynthesis
Evidence in the reference record: computational

Summary (from the reference record of this pathway):
Salvigenin is a flavonoid found in sweet basil (Ocimum basilicum) and numerous other plant species [PMID 20804824, 21893325, 22923679]. Flavonoids are found throughout the plant kingdom where they play diverse and important physiological roles [PMID 21880658]. Many of these structurally diverse compounds also have an impact on human health and the enzymes involved in their production are attractive candidates for metabolic engineering [PMID 21732240]. Notably, salvigenin has neuroprotective effects, likely due to its antioxidant activity [PMID 22899171]. Flavone metabolism in basil appears to occur in complex manner. While apigenin appears to be a general precursor of this pathway multiple routes with varying orders of hydroxylation and methylation seem to be involved in the production of salvigenin [PMID 23184958]. A similar pattern is found in the downstream nevadensin biosynthesis pathway [PMID 23747095]. Both of these pathways take place in the peltate trichomes on basil leaves [PMID 23184958]. The pathway has been delineated based on the experimental approach of integrating biochemical, metabolic and transcript data which provide insights into substrate preferences for the various O-methyltransferases and metabolite fluxes within the metabolic network of salvigenin biosynthesis. The occurrence and availability of accumulating intermediates (genkwanin, apigenin-7,4'-dimethyl ether, ladanein, cirsimaritin and salvigenin) and key compounds such as apigenin and scutellarein 7-methyl ether obtained from metabolite profiles in connection with substrate affinities of 7-O (FOMT1+2), 6-O (FOMT4+6), and 4'-O-methyltransferases (FOMT3+5) directs the order of the metabolite decoration with methyl and hydroxyl groups in this pathway and indicates the most favorable biosynthetic route [PMID 22923679].
